A KEGG organism pathway
Organism: Burkholderia gladioli ATCC 10248 (Prokaryotes > Bacteria > Betaproteobacteria > Burkholderia)
Genes are placed on KEGG's reference pathway by orthology. The organism may not use every step.

[Interactions and regulation (reference wiring, genes placed by orthology)]
* Key: -> activation, -| inhibition, => induced expression, =| repressed expression, --- binding, -+- dissociation, ..> indirect effect, -/- lost interaction, ... state change.
* Orthophosphate is linked to phoR (relation type not given)
* phoR -> phoB/BM43_4748 [phoB] (phosphorylation)
* Potassium cation is linked to BM43_601 [envZ] group (BM43_601 [envZ], BM43_3735 [envZ], BM43_5913 [envZ], BM43_6516 [envZ]) (relation type not given)
* BM43_601 [envZ] group -> ompR group (ompR, BM43_602 [ompR], BM43_5839 [ompR], BM43_5914 [ompR]) (phosphorylation)
* D-Glucose is linked to BM43_3920 [rcsC]/BM43_1410 [rcsC] (relation type not given)
* Copper is linked to BM43_5132 [cusS] group (BM43_5132 [cusS], BM43_4155 [cusS], BM43_4717 [cusS], BM43_6532 [cusS]) (relation type not given)
* BM43_5132 [cusS] group -> copR group (copR, BM43_5133 [cusR], BM43_4156 [cusR], BM43_4716 [cusR]) (phosphorylation)
* copR group => BM43_5594 [cusB]; BM43_5595 [cusA]
* BM43_5840 [baeS] -> BM43_5842 [baeR] (phosphorylation)
* BM43_5842 [baeR] =| BM43_2502 [mdtA]/BM43_1219 [mdtA]; BM43_2501 [mdtB]; BM43_2500 [mdtC]/BM43_6524 [mdtC]
* L-Noradrenaline/L-Adrenaline -> BM43_5676 [qseC]
* BM43_5676 [qseC] -> BM43_5675 [qseB] (phosphorylation)
* BM43_5675 [qseB] => BM43_1580 [fliC]; BM43_1607 [fliA]; motA; BM43_1587 [flhD]/BM43_4415 [flhD]; flhC
* Potassium cation -> BM43_420 [kdpD]
* BM43_420 [kdpD] -> kdpE (phosphorylation)
* kdpE => kdpA; kdpB; kdpC
* BM43_2931 [tctE]/BM43_5998 [tctE]/BM43_856 [tctE] -> BM43_2930 [tctD]/BM43_5999 [tctD]/BM43_857 [tctD] (phosphorylation)
* BM43_2930 [tctD]/BM43_5999 [tctD]/BM43_857 [tctD] => BM43_7177 [tctA]
* glnD -> glnB
* glnB -> BM43_279 [glnL]
* BM43_279 [glnL] -> ntrC (phosphorylation)
* ntrC => glnA/BM43_292 [glnA]/BM43_4033 [glnA]
* Nitrogen is linked to BM43_279 [glnL] and BM43_1343 [ntrY] (relation type not given)
* BM43_1343 [ntrY] -> BM43_1342 [ntrX] (phosphorylation)
* Succinate/(S)-Malate/L-Aspartate is linked to BM43_1081 [dctB] (relation type not given)
* BM43_1081 [dctB] -> BM43_1080 [dctD] (phosphorylation)
* BM43_1080 [dctD] => dctA/BM43_1082 [dctA]/BM43_1965 [dctA]
* rpoN => BM43_836 [pilA]
* L-Noradrenaline/L-Adrenaline is linked to BM43_5676 [qseC] (relation type not given)
* the complex of BM43_1592 [cheA]/BM43_724 [cheA] + aer group (aer, BM43_1594 [tsr], BM43_5634 [tsr], BM43_4835 [tsr], BM43_6178 [tsr], BM43_7130 [mcp], BM43_1563 [mcp], BM43_2839 [mcp], BM43_4813 [mcp], BM43_5186 [mcp], BM43_6077 [mcp], BM43_2983 [mcp], BM43_3934 [mcp], BM43_4395 [mcp], BM43_4417 [mcp], BM43_4428 [mcp], BM43_5082 [mcp], BM43_7022 [mcp], BM43_4465 [mcp]) + BM43_1593 [cheW] -> cheY/BM43_1591 [cheY]/BM43_720 [cheY]; BM43_1597 [cheB]/BM43_6380 [cheB]; BM43_7126 [cheV] (phosphorylation)
* BM43_1597 [cheB]/BM43_6380 [cheB] -| aer group (demethylation)
* BM43_1595 [cheR]/BM43_6381 [cheR] -> aer group (methylation)
* the complex of BM43_5894 [wspA] + BM43_5893 [wspB]/BM43_5891 [wspD] + BM43_5890 [wspE] -> BM43_1633 [wspR]; BM43_5889 [wspF] (phosphorylation)
* BM43_5889 [wspF] -| BM43_5894 [wspA] (demethylation)
* BM43_1633 [wspR] is linked to 3',5'-Cyclic diGMP (relation type not given)
* BM43_5892 [wspC] -> BM43_5894 [wspA] (methylation)
* BM43_1317 [regB] -> BM43_1316 [regA] (phosphorylation)
* BM43_1316 [regA] => ph_c-552/BM43_658 [CYC]; petA; BM43_1785 [CYTB]; BM43_1786 [CYC1]; cydA/BM43_5049 [cydA]/BM43_6584 [cydA]; cydB; BM43_1021 [cydX]
* flgM -| BM43_1607 [fliA]

[Genes]
* phoR (BM43_2685): phosphate regulon sensor kinase PhoR [K07636; EC 2.7.13.3]
* phoB (BM43_2684): phosphate regulon transcriptional regulatory protein PhoB [K07657]
* BM43_4748: hypothetical protein [K07657]
* pstS (BM43_2679): phosphate ABC transporter, phosphate-binding protein PstS [K02040]
* BM43_601: HAMP domain protein [K07638; EC 2.7.13.3]
* BM43_3735: putative oxidative stress related two component system, sensor kinase [K07638; EC 2.7.13.3]
* BM43_5913: HAMP domain protein [K07638; EC 2.7.13.3]
* BM43_6516: HAMP domain protein [K07638; EC 2.7.13.3]
* BM43_602: hypothetical protein [K07659]
* ompR (BM43_3734): transcriptional regulatory protein ompR [K07659]
* BM43_5839: response regulator [K07659]
* BM43_5914: hypothetical protein [K07659]
* ompR (BM43_6517): transcriptional regulatory protein ompR [K07659]
* BM43_2430: peptidase Do family protein [K04771; EC 3.4.21.107]
* BM43_809: peptidase Do family protein [K04771; EC 3.4.21.107]
* BM43_6098: trypsin family protein [K04771; EC 3.4.21.107]
* BM43_5840: HAMP domain protein [K07642; EC 2.7.13.3]
* BM43_5842: hypothetical protein [K07664]
* BM43_2502: efflux transporter, RND family, MFP subunit [K07799]
* BM43_1219: efflux transporter, RND family, MFP subunit [K07799]
* BM43_2501: MMPL family protein [K07788]
* BM43_2500: acrB/AcrD/AcrF family protein [K07789]
* BM43_6524: acrB/AcrD/AcrF family protein [K07789]
* BM43_5132: heavy metal sensor kinase family protein [K07644; EC 2.7.13.3]
* BM43_4155: heavy metal sensor kinase family protein [K07644; EC 2.7.13.3]
* BM43_4717: heavy metal sensor kinase family protein [K07644; EC 2.7.13.3]
* BM43_6532: heavy metal sensor kinase family protein [K07644; EC 2.7.13.3]
* BM43_5133: response regulator [K07665]
* BM43_4156: response regulator [K07665]
* BM43_4716: response regulator [K07665]
* copR (BM43_6533): transcriptional activator protein CopR [K07665]
* BM43_5594: efflux transporter, RND family, MFP subunit [K07798]
* BM43_5595: heavy metal efflux pump, CzcA family protein [K07787]
* BM43_5676: his Kinase A domain protein [K07645; EC 2.7.13.3]
* BM43_5675: hypothetical protein [K07666]
* BM43_1587: flagellar transcriptional activator family protein [K02403]
* BM43_4415: flagellar transcriptional activator family protein [K02403]
* flhC (BM43_1588): flagellar transcriptional regulator FlhC [K02402]
* BM43_1580: hypothetical protein [K02406]
* BM43_1607: RNA polymerase sigma factor, FliA/WhiG family protein [K02405]
* motA (BM43_1589): flagellar motor stator protein MotA [K02556]
* motA (BM43_5672): flagellar motor stator protein MotA [K02556]
* BM43_420: universal stress family protein [K07646; EC 2.7.13.3]
* kdpE (BM43_419): KDP operon transcriptional regulatory protein kdpE [K07667]
* kdpA (BM43_423): K+-transporting ATPase, A subunit [K01546]
* kdpB (BM43_422): K+-transporting ATPase, B subunit [K01547; EC 7.2.2.6]
* kdpC (BM43_421): K+-transporting ATPase, C subunit [K01548]
* BM43_2931: his Kinase A domain protein [K07649; EC 2.7.13.3]
* BM43_5998: his Kinase A domain protein [K07649; EC 2.7.13.3]
* BM43_856: his Kinase A domain protein [K07649; EC 2.7.13.3]
* BM43_2930: hypothetical protein [K07774]
* BM43_5999: hypothetical protein [K07774]
* BM43_857: hypothetical protein [K07774]
* BM43_7177: putative membrane protein [K07793]
* BM43_1035: cytochrome oxidase assembly family protein [K02259; EC 1.17.99.9]
* dnaA (BM43_1400): chromosomal replication initiator protein DnaA [K02313]
* BM43_3521: hypothetical protein [K14205; EC 2.3.2.3]
* BM43_2912: hpcH/HpaI aldolase/citrate lyase family protein [K01644; EC 4.1.3.34]
* BM43_5553: hpcH/HpaI aldolase/citrate lyase family protein [K01644; EC 4.1.3.34]
* BM43_6712: bacterial regulatory s, luxR family protein [K07684]
* BM43_3920: response regulator [K07677; EC 2.7.13.3]
* BM43_1410: his Kinase A domain protein [K07677; EC 2.7.13.3]
* BM43_3918: bacterial regulatory s, luxR family protein [K07687]
* BM43_3922: bacterial regulatory s, luxR family protein [K07687]
* BM43_4728: bacterial regulatory s, luxR family protein [K07687]
* BM43_4734: bacterial regulatory s, luxR family protein [K07687]
* BM43_1408: bacterial regulatory s, luxR family protein [K07687]
* BM43_1409: bacterial regulatory s, luxR family protein [K07687]
* BM43_7131: bacterial regulatory s, luxR family protein [K07689]
* BM43_1277: bacterial regulatory s, luxR family protein [K07689]
* ampC (BM43_6413): beta-lactamase [K01467; EC 3.5.2.6]
* BM43_3359: fatty acid desaturase family protein [K10255; EC 1.14.19.23, 1.14.19.45]
* BM43_3545: hypothetical protein [K07347]
* BM43_5625: hypothetical protein [K07347]
* BM43_3018: flp/Fap pilin component family protein [K02651]
* BM43_3105: flp/Fap pilin component family protein [K02651]
* cpaB (BM43_6785): Flp pilus assembly protein CpaB [K02279]
* cpaB (BM43_3107): Flp pilus assembly protein CpaB [K02279]
* BM43_6786: bacterial type II and III secretion system family protein [K02280]
* BM43_3108: bacterial type II and III secretion system family protein [K02280]
* BM43_3109: cobQ/CobB/MinD/ParA nucleotide binding domain protein [K02282]
* BM43_6787: FHA domain protein [K02283; EC 7.4.2.8]
* BM43_3110: type II/IV secretion system family protein [K02283; EC 7.4.2.8]
* BM43_7360: ftsK/SpoIIIE family protein [K02283; EC 7.4.2.8]
* BM43_6788: type II secretion system (T2SS), F family protein [K12510]
* BM43_3111: type II secretion system (T2SS), F family protein [K12510]
* BM43_6789: type II secretion system (T2SS), F family protein [K12511]
* BM43_3112: type II secretion system (T2SS), F family protein [K12511]
* BM43_3113: TPR repeat family protein [K27079]
* BM43_3115: tad-like Flp pilus-assembly family protein [K27080]
* glnD (BM43_3856): protein-P-II uridylyltransferase [K00990; EC 2.7.7.59]
* glnB (BM43_609): nitrogen regulatory protein P-II [K04751]
* BM43_279: sensory box protein [K07708; EC 2.7.13.3]
* ntrC (BM43_278): nitrogen regulation protein NR [K07712]
* glnA (BM43_280): glutamine synthetase, type I [K01915; EC 6.3.1.2]
* BM43_292: glutamine synthetase, catalytic domain protein [K01915; EC 6.3.1.2]
* BM43_4033: glutamine synthetase, catalytic domain protein [K01915; EC 6.3.1.2]
* BM43_1343: HAMP domain protein [K13598; EC 2.7.13.3]
* BM43_1342: bacterial regulatory, Fis family protein [K13599]
* atoE (BM43_4561): short-chain fatty acids transporter [K02106]
* atoE (BM43_5462): short-chain fatty acids transporter [K02106]
* BM43_3585: acetyl-CoA C-acetyltransferase family protein [K00626; EC 2.3.1.9]
* thlA (BM43_1210): acetyl-CoA acetyltransferase [K00626; EC 2.3.1.9]
* BM43_1139: acetyl-CoA C-acetyltransferase family protein [K00626; EC 2.3.1.9]
* BM43_3349: acetyl-CoA C-acetyltransferase family protein [K00626; EC 2.3.1.9]
* BM43_3578: acetyl-CoA C-acetyltransferase family protein [K00626; EC 2.3.1.9]
* BM43_3690: acetyl-CoA C-acetyltransferase family protein [K00626; EC 2.3.1.9]
* BM43_1081: his Kinase A domain protein [K10125; EC 2.7.13.3]
* BM43_1080: AAA domain family protein [K10126]
* BM43_1082: dicarboxylate symporter family protein [K11103]
* dctA (BM43_2618): aerobic C4-dicarboxylate transport protein [K11103]
* dctA (BM43_5396): aerobic C4-dicarboxylate transport protein [K11103]
* BM43_1965: dicarboxylate symporter family protein [K11103]
* dctA (BM43_5654): aerobic C4-dicarboxylate transport protein [K11103]
* rpoN (BM43_992): RNA polymerase sigma-54 factor [K03092]
* rpoN (BM43_2709): RNA polymerase sigma-54 factor [K03092]
* BM43_836: hypothetical protein [K02650]
* BM43_1595: cheR methyltransferase, all-alpha domain protein [K00575; EC 2.1.1.80]
* BM43_6381: cheR methyltransferase, all-alpha domain protein [K00575; EC 2.1.1.80]
* BM43_7130: methyl-accepting chemotaxis (MCP) signaling domain protein [K03406]
* BM43_1563: methyl-accepting chemotaxis (MCP) signaling domain protein [K03406]
* BM43_2839: methyl-accepting chemotaxis (MCP) signaling domain protein [K03406]
* BM43_4813: methyl-accepting chemotaxis (MCP) signaling domain protein [K03406]
* BM43_5186: methyl-accepting chemotaxis (MCP) signaling domain protein [K03406]
* BM43_6077: methyl-accepting chemotaxis (MCP) signaling domain protein [K03406]
* BM43_2983: methyl-accepting chemotaxis (MCP) signaling domain protein [K03406]
* BM43_3934: methyl-accepting chemotaxis (MCP) signaling domain protein [K03406]
* BM43_4395: methyl-accepting chemotaxis (MCP) signaling domain protein [K03406]
* BM43_4417: hypothetical protein [K03406]
* BM43_4428: methyl-accepting chemotaxis (MCP) signaling domain protein [K03406]
* BM43_5082: methyl-accepting chemotaxis (MCP) signaling domain protein [K03406]
* BM43_7022: hypothetical protein [K03406]
* BM43_4465: hypothetical protein [K03406]
* BM43_1594: hypothetical protein [K05874]
* BM43_5634: methyl-accepting chemotaxis (MCP) signaling domain protein [K05874]
* BM43_4835: methyl-accepting chemotaxis (MCP) signaling domain protein [K05874]
* BM43_6178: hypothetical protein [K05874]
* aer (BM43_7254): aerotaxis receptor [K03776]
* BM43_1593: cheW-like domain protein [K03408]
* BM43_1592: signal transducing histidine kinase, homodimeric domain protein [K03407; EC 2.7.13.3]
* BM43_724: HAMP domain protein [K03407; EC 2.7.13.3]
* BM43_1591: response regulator [K03413]
* cheY (BM43_1598): chemotaxis protein CheY [K03413]
* BM43_720: response regulator [K03413]
* BM43_1597: cheB methylesterase family protein [K03412; EC 3.1.1.61, 3.5.1.44]
* BM43_6380: cheB methylesterase family protein [K03412; EC 3.1.1.61, 3.5.1.44]
* BM43_7126: response regulator [K03415]
* BM43_5892: cheR methyltransferase, SAM binding domain protein [K13486]
* BM43_5894: methyl-accepting chemotaxis (MCP) signaling domain protein [K13487]
* BM43_5893: cheW-like domain protein [K13488]
* BM43_5891: cheW-like domain protein [K13489]
* BM43_5890: cheW-like domain protein [K13490]
* BM43_5889: cheB methylesterase family protein [K13491; EC 3.1.1.61]
* BM43_1633: diguanylate cyclase domain protein [K11444; EC 2.7.7.65]
* BM43_6156: GAF domain protein [K11354; EC 2.7.13.3]
* BM43_1990: ABC transporter family protein [K10004; EC 7.4.2.1]
* BM43_1989: amino ABC transporter, permease, 3-TM region, His/Glu/Gln/Arg/opine family domain protein [K10002]
* BM43_1988: amino ABC transporter, permease, 3-TM region, His/Glu/Gln/Arg/opine family domain protein [K10003]
* BM43_1987: bacterial extracellular solute-binding s, 3 family protein [K10001]
* ansB (BM43_2101): glutaminase-asparaginase [K05597; EC 3.5.1.38]
* BM43_743: cyclic nucleotide-binding domain protein [K10914]
* glsA (BM43_6031): glutaminase A [K01425; EC 3.5.1.2]
* BM43_1317: his Kinase A domain protein [K15011; EC 2.7.13.3]
* BM43_1316: bacterial regulatory, Fis family protein [K15012]
* petA (BM43_1784): ubiquinol-cytochrome c reductase, iron-sulfur subunit [K00411; EC 7.1.1.8]
* BM43_1785: hypothetical protein [K00412]
* BM43_1786: cytochrome C1 family protein [K00413]
* ph_c-552 (BM43_1626): cytochrome c [K08738]
* BM43_658: cytochrome c-551 domain protein [K08738]
* cydA (BM43_1019): cytochrome d ubiquinol oxidase subunit 1 [K00425; EC 7.1.1.7]
* BM43_5049: bacterial Cytochrome Ubiquinol Oxidase family protein [K00425; EC 7.1.1.7]
* BM43_6584: bacterial Cytochrome Ubiquinol Oxidase family protein [K00425; EC 7.1.1.7]
* cydB (BM43_1020): cytochrome d ubiquinol oxidase, subunit II [K00426; EC 7.1.1.7]
* cydB (BM43_5050): cytochrome d ubiquinol oxidase, subunit II [K00426; EC 7.1.1.7]
* cydB (BM43_6585): cytochrome d ubiquinol oxidase, subunit II [K00426; EC 7.1.1.7]
* BM43_1021: cyd operon protein YbgT [K00424; EC 7.1.1.7]
* BM43_5322: outer membrane efflux family protein [K12340]
* BM43_2084: polysaccharide biosynthesis/export family protein [K01991]
* BM43_4398: polysaccharide biosynthesis/export family protein [K01991]
* BM43_5420: polysaccharide biosynthesis/export family protein [K01991]
* BM43_5857: polysaccharide biosynthesis/export family protein [K01991]
* BM43_3371: polysaccharide biosynthesis/export family protein [K01991]
* ptp (BM43_4399): low molecular weight protein-tyrosine-phosphatase ptp [K25307; EC 3.1.3.48]
* BM43_3372: low molecular weight phosphotyrosine phosphatase family protein [K25307; EC 3.1.3.48]
* BM43_5858: low molecular weight phosphotyrosine phosphatase family protein [K25307; EC 3.1.3.48]
* BM43_250: low molecular weight phosphotyrosine phosphatase family protein [K25307; EC 3.1.3.48]
* BM43_4400: exopolysaccharide transport family protein [K16692; EC 2.7.10.3]
* BM43_5419: capsular exopolysaccharide family domain protein [K16692; EC 2.7.10.3]
* BM43_5856: capsular exopolysaccharide family domain protein [K16692; EC 2.7.10.3]
* BM43_3373: exopolysaccharide transport family protein [K16692; EC 2.7.10.3]
* BM43_6923: cellulase family protein [K01179; EC 3.2.1.4]
* BM43_4676: RNA polymerase sigma factor, sigma-70 family protein [K23514]
* BM43_4: putative RNA polymerase sigma factor fecI domain protein [K23514]
* BM43_7009: RNA polymerase sigma factor, sigma-70 family protein [K23514]
* BM43_15: fecR family protein [K07165]
* BM43_4677: fecR family protein [K07165]
* BM43_7010: fecR family protein [K07165]
* flgM (BM43_1252): flagellar biosynthesis anti-sigma factor FlgM [K02398]

[Compounds on the reference map, across all species]
Oxygen; Orthophosphate; L-Glutamate; D-Glucose; Manganese; Oxaloacetate; Zinc cation; Succinate; L-Aspartate; L-Glutamine; Copper; Nitrite; D-Glucose 6-phosphate; Fumarate; (S)-Malate; Citrate; Acetoacetate; CO; Potassium cation; Nitrate; Hydrogen; Nickel; Magnesium cation; Ubiquinone; Nitric oxide; L-Noradrenaline; Nitrogen; L-Adrenaline; Menaquinone; L-Fucose; Trimethylamine N-oxide; Bacitracin; Tetrathionate; (3R)-3-Hydroxydodecanoyl-[acyl-carrier protein]; 2-Demethylmenaquinone; Fe-enterobactin; Vancomycin; Lead; Polymyxin B; N-(3-(S)-Hydroxybutyryl)homoserine lactone; 3-Hydroxy-palmitic acid methyl ester; Ramoplanin A2; Colistin sulfate; Fe3+; AI-2; 3',5'-Cyclic diGMP; CAI-1; 12-Methyltetradecanoic acid; cis-11-Methyl-2-dodecenoic acid; AIP-1; CSP; AIP-2; AIP-3; AIP-4; AgrD1 peptide

The pathway described above: Two-component system - Burkholderia gladioli ATCC 10248
KEGG pathway bgo02020
Class: Environmental Information Processing > Signal transduction

Two-component signal transduction systems enable bacteria to sense, respond, and adapt to changes in their environment or in their intracellular state. Each two-component system consists of a sensor protein-histidine kinase (HK) and a response regulator (RR). In the prototypical two-component pathway, the sensor HK phosphorylates its own conserved His residue in response to a signal(s) in the environment. Subsequently, the phosphoryl group of HK is transferred onto a specific Asp residue on the RR. The activated RR can then effect changes in cellular physiology, often by regulating gene expression. Two-component pathways thus often enable cells to sense and respond to stimuli by inducing changes in transcription.

[Related pathways]
* Oxidative phosphorylation; Peptidoglycan biosynthesis; Nitrogen metabolism; Bacterial chemotaxis; Flagellar assembly; Bacterial secretion system
